Pathway: ABC transporters - Myxococcus xanthus
KEGG pathway mxa02010
Organism: Myxococcus xanthus (Prokaryotes > Bacteria > Myxococcota > Myxococcus)
Genes are placed on KEGG's reference pathway by orthology. The organism may not use every step.
Class: Environmental Information Processing > Membrane transport

[Interactions and regulation (reference wiring, genes placed by orthology)]
  Sulfate/Thiosulfate is linked to the complex of cysA + cysW + cysT (relation type not given).
  Orthophosphate is linked to the complex of pstB + pstA + pstC + pstS (relation type not given).
  Lipopolysaccharide is linked to the complex of rfbB + rfbA (relation type not given).
  Alkanesulfonate is linked to the complex of MXAN_0037 [ssuB] + MXAN_0036 [ssuC] + MXAN_0035 [ssuA] (relation type not given).
  Sodium cation is linked to the complex of natA + MXAN_6826 [natB] (relation type not given).
  Fe3+ is linked to the complex of MXAN_0772 [afuC]/MXAN_0995 [afuC] + MXAN_7115 [afuB]/MXAN_0771 [afuB] + MXAN_0770 [afuA]/MXAN_7114 [afuA] (relation type not given).
  Molybdate is linked to the complex of modC + modB + modA (relation type not given).
  Lipoprotein is linked to the complex of MXAN_4729 [lolD] + MXAN_4730 [lolC_E_F]/MXAN_5419 [lolC_E_F] (relation type not given).
  Lipopolysaccharide is linked to the complex of MXAN_1060 [lptB] + MXAN_2918 [lptG] + MXAN_2917 [lptF] (relation type not given).
  Heme is linked to the complex of ccmA + ccmB + ccmC (relation type not given).
  Maltose/Maltodextrin is linked to MXAN_7225 [msmX]/MXAN_5377 [msmX] (relation type not given).
  Betaine/Choline/L-Proline is linked to the complex of proV + MXAN_2250 [proW] + MXAN_2251 [proX] (relation type not given).
  Betaine/Choline/L-Proline is linked to the complex of MXAN_0596 [opuA] + MXAN_0597 [opuC] (relation type not given).
  Galactose oligosaccharide/Cyclomaltodextrin/Maltodextrin is linked to the complex of MXAN_7225 [msmX]/MXAN_5377 [msmX] + MXAN_5379 [ganQ] + MXAN_5378 [cycB] (relation type not given).
  L-Valine/L-Leucine/L-Isoleucine is linked to the complex of MXAN_6661 [livF] + livG + MXAN_6663 [livM] + livH + MXAN_6665 [livK]/MXAN_1151 [livK]/MXAN_1262 [livK] (relation type not given).
  Melibiose/Raffinose/Isomaltotriose is linked to MXAN_7225 [msmX]/MXAN_5377 [msmX] (relation type not given).
  Mannitol/D-Sorbitol is linked to MXAN_7225 [msmX]/MXAN_5377 [msmX] (relation type not given).
  D-Methionine is linked to the complex of metN + MXAN_0967 [metI] + MXAN_0966 [metQ] (relation type not given).
  Sucrose/Maltose/alpha,alpha-Trehalose is linked to MXAN_7225 [msmX]/MXAN_5377 [msmX] (relation type not given).
  Oligopeptide is linked to the complex of MXAN_2020 [oppC] + MXAN_2019 [oppB] + MXAN_2018 [oppA] (relation type not given).
  alpha,alpha-Trehalose/Maltose is linked to the complex of MXAN_7293 [thuG] + MXAN_7294 [thuF] + MXAN_7295 [thuE] (relation type not given).
  Cellobiose is linked to MXAN_7225 [msmX]/MXAN_5377 [msmX] (relation type not given).
  alpha-1,5-L-Arabinobiose/alpha-1,5-L-Arabinotriose/alpha-1,5-L-Arabinotetraose is linked to MXAN_7225 [msmX]/MXAN_5377 [msmX] (relation type not given).
  Chitobiose is linked to MXAN_7225 [msmX]/MXAN_5377 [msmX] (relation type not given).
  Phospholipid is linked to the complex of MXAN_3718 [mlaF] group (MXAN_3718 [mlaF], MXAN_0250 [mlaF], MXAN_3908 [mlaF], MXAN_3911 [mlaF], MXAN_1124 [mlaF], MXAN_7226 [mlaF]) + MXAN_0249 [mlaE] group (MXAN_0249 [mlaE], MXAN_3717 [mlaE], MXAN_3910 [mlaE], MXAN_3909 [mlaE]) + MXAN_3745 [mlaC]/MXAN_6518 [mlaC] + MXAN_3719 [mlaD]/MXAN_0251 [mlaD]/MXAN_3912 [mlaD] (relation type not given).
  D-Glucose/D-Mannose is linked to MXAN_7225 [msmX]/MXAN_5377 [msmX] (relation type not given).
  Adenosine/Inosine/Uridine is linked to the complex of MXAN_5711 [bmpA] + MXAN_5714 [nupC] + MXAN_5712 [nupA] + MXAN_5713 [nupB] (relation type not given).
  Biotin is linked to MXAN_2207 [bioY] (relation type not given).
  Biotin is linked to MXAN_2207 [bioY] (relation type not given).

[Genes]
  MXAN_4821: sulfate ABC transporter, periplasmic sulfate-binding protein [K23163]
  cysT (MXAN_4820): sulfate ABC transporter, permease protein CysT [K02046]
  cysW (MXAN_4819): sulfate ABC transporter, permease protein CysW [K02047]
  cysA (MXAN_4818): sulfate ABC transporter, ATP-binding protein [K02045; EC 7.3.2.3]
  MXAN_0035: ABC transporter, substrate-binding protein, aliphatic sulfonates family [K15553]
  MXAN_0036: putative aliphatic sulfonates ABC transporter, permease protein [K15554]
  MXAN_0037: putative aliphatic sulfonates ABC transporter, ATP-binding protein [K15555; EC 7.6.2.14]
  modA (MXAN_6645): molybdate ABC transporter, periplasmic molybdate-binding protein [K02020]
  modB (MXAN_6644): molybdate ABC transporter, permease protein [K02018]
  modC (MXAN_6643): molybdate ABC transporter, ATP-binding protein [K02017; EC 7.3.2.5]
  MXAN_0770: iron ABC transporter, periplasmic iron-binding protein [K02012]
  MXAN_7114: ABC transporter, periplasmic substrate-binding protein [K02012]
  MXAN_7115: ABC transporter, permease protein [K02011]
  MXAN_0771: iron ABC transporter, permease protein [K02011]
  MXAN_0772: iron ABC transporter, ATP-binding protein [K02010; EC 7.2.2.7]
  MXAN_0995: ABC transporter, ATP-binding protein [K02010; EC 7.2.2.7]
  MXAN_2251: glycine betaine/L-proline ABC transporter,periplasmic substrate-binding protein [K02002]
  MXAN_2250: glycine betaine/L-proline ABC transporter, permease protein [K02001]
  proV (MXAN_2249): glycine betaine/L-proline ABC transporter, ATP-binding protein [K02000; EC 7.6.2.9]
  MXAN_0597: glycine betaine/L-proline ABC transporter, permease and substrate-binding protein [K05845, K05846]
  MXAN_0596: ABC transporter, ATP-binding protein [K05847; EC 7.6.2.9]
  MXAN_7225: putative sugar ABC transporter, ATP-binding protein [K10112; EC 7.5.2.-]
  MXAN_5377: putative sugar ABC transporter, ATP-binding protein [K10112; EC 7.5.2.-]
  MXAN_5378: putative sugar ABC transporter, permease protein/periplasmic sugar-binding protein [K15770, K15771]
  MXAN_5379: putative sugar ABC transporter, permease protein [K15772]
  MXAN_7295: putative sugar ABC transporter, periplasmic sugar-binding protein [K10236]
  MXAN_7294: putative sugar ABC transporter, permease protein [K10237]
  MXAN_7293: putative sugar ABC transporter, permease protein [K10238]
  MXAN_3745: hypothetical protein [K07323]
  MXAN_6518: conserved hypothetical protein [K07323]
  MXAN_3719: Mce family protein [K02067]
  MXAN_0251: Mce family protein [K02067]
  MXAN_3912: Mce family protein [K02067]
  MXAN_0249: putative ABC transporter, permease protein [K02066]
  MXAN_3717: putative ABC transporter, permease protein [K02066]
  MXAN_3910: putative membrane protein [K02066]
  MXAN_3909: putative membrane protein [K02066]
  MXAN_3718: ABC transporter, ATP-binding protein [K02065]
  MXAN_0250: ABC transporter, ATP-binding protein [K02065]
  MXAN_3908: ABC transporter, ATP-binding protein [K02065]
  MXAN_3911: ABC transporter, ATP-binding protein [K02065]
  MXAN_1124: ABC transporter, ATP-binding protein [K02065]
  MXAN_7226: ABC transporter, ATP-binding protein [K02065]
  MXAN_5711: lipoprotein, BMP family [K07335]
  MXAN_5713: ABC transporter, permease protein [K23535]
  MXAN_5714: ABC transporter, permease protein [K23536]
  MXAN_5712: ABC transporter, ATP-binding protein [K23537]
  pstS (MXAN_4788): phosphate ABC transporter, periplasmic phosphate-binding protein [K02040]
  pstC (MXAN_4789): phosphate ABC transporter, permease protein PstC [K02037]
  pstA (MXAN_4790): phosphate ABC transporter, permease protein PstA [K02038]
  pstB (MXAN_4791): phosphate ABC transporter, ATP-binding protein [K02036; EC 7.3.2.1]
  MXAN_6665: putative branched chain amino acid ABC transporter, periplasmic amino acid-binding protein [K01999]
  MXAN_1151: receptor family ligand-binding protein [K01999]
  MXAN_1262: receptor family ligand-binding protein [K01999]
  livH (MXAN_6664): branched-chain amino acid ABC transporter, permease protein LivH [K01997]
  MXAN_6663: putative branched chain amino acid ABC transporter, permease protein [K01998]
  livG (MXAN_6662): branched chain amino acid ABC transporter, ATP-binding protein [K01995]
  MXAN_6661: putative branched-chain amino acid ABC transporter, ATP-binding protein [K01996]
  MXAN_0966: lipoprotein, NLPA family [K02073]
  MXAN_0967: putative D-methionine ABC transporter, permease protein [K02072]
  metN (MXAN_0968): D-methionine ABC transporter, ATP-binding protein [K02071]
  MXAN_2018: putative oligopeptide ABC transporter, periplasmic oligopeptide-binding protein [K15580]
  MXAN_2019: putative oligopeptide ABC transporter, permease protein [K15581]
  MXAN_2020: putative oligopeptide ABC transporter, permease protein [K15582]
  MXAN_2207: BioY family protein [K03523]
  rfbA (MXAN_4623): o-antigen ABC exporter, permease protein [K09690]
  rfbB (MXAN_4622): o-antigen ABC exporter, ATP-binding protein [K09691; EC 7.5.2.14]
  MXAN_6826: putative sodium ABC transporter, permease protein [K09696]
  natA (MXAN_6827): sodium ABC tranporter ATP-binding protein NatA [K09697; EC 7.2.2.4]
  MXAN_4730: lipoprotein releasing system, transmembrane protein, LolC/E family [K09808]
  MXAN_5419: lipoprotein releasing system, transmembrane protein, LolC/E family [K09808]
  MXAN_4729: lipoprotein releasing system, ATP-binding protein LolD [K09810; EC 7.6.2.-]
  ccmC (MXAN_3256): heme exporter protein CcmC [K02195]
  ccmB (MXAN_3257): heme exporter protein CcmB [K02194]
  ccmA (MXAN_3258): heme ABC exporter, ATP-binding protein CcmA [K02193; EC 7.6.2.5]
  MXAN_2917: putative membrane protein [K07091]
  MXAN_2918: putative membrane protein [K11720]
  MXAN_1060: ABC transporter, ATP-binding protein [K06861; EC 7.5.2.5]
  MXAN_5747: ABC transporter, permease protein [K09811]
  MXAN_5748: putative cell division ABC transporter, ATP-binding protein FtsE [K09812]
  MXAN_5275: ABC transporter, permease/ATP-binding protein [K14698; EC 7.-.-.-]
  MXAN_5276: ABC transporter, permease/ATP-binding protein [K14699; EC 7.-.-.-]
  MXAN_0748: ABC transporter, ATP-binding protein/permease protein [K11085; EC 7.5.2.6]
  MXAN_4716: putative ABC transporter, permease/ATP-binding protein [K11085; EC 7.5.2.6]
